MapMan bin: Cellular respiration > pyruvate oxidation
Species: Medicago truncatula
Database: MapMan bin assignment (PLAZA 5.0)
Identifier: 2.2
Parent bin: Cellular respiration
Child terms with annotated genes: Cellular respiration > pyruvate oxidation > mitochondrial pyruvate dehydrogenase complex (8)

Cellular respiration > pyruvate oxidation > mitochondrial pyruvate dehydrogenase complex (8):
Medtr2g045490, Medtr8g062670, Medtr4g123070, Medtr7g005380, Medtr7g024460, Medtr8g018770, Medtr1g091037, Medtr5g036600
